Terpenoid backbone biosynthesis - Methylorubrum populi
KEGG pathway mpo00900
Organism: Methylorubrum populi (Prokaryotes > Bacteria > Alphaproteobacteria > Methylorubrum)
The steps and any description are KEGG's general ones. This genome's genes are matched to them by orthology.
Class: Metabolism > Metabolism of terpenoids and polyketides

Terpenoids, also known as isoprenoids, are a large class of natural products consisting of isoprene (C5) units. There are two biosynthetic pathways, the mevalonate pathway and the non-mevalonate pathway or the MEP/DOXP pathway, for the terpenoid building blocks: isopentenyl diphosphate (IPP) and dimethylallyl diphosphate (DMAPP). The action of prenyltransferases then generates higher-order building blocks: geranyl diphosphate (GPP), farsenyl diphosphate (FPP), and geranylgeranyl diphosphate (GGPP), which are the precursors of monoterpenoids (C10), sesquiterpenoids (C15), and diterpenoids (C20), respectively. Condensation of these building blocks gives rise to the precursors of sterols (C30) and carotenoids (C40). The MEP/DOXP pathway is absent in higher animals and fungi, but in green plants the MEP/DOXP and mevalonate pathways co-exist in separate cellular compartments. The MEP/DOXP pathway, operating in the plastids, is responsible for the formation of essential oil monoterpenes and linalyl acetate, some sesquiterpenes, diterpenes, and carotenoids and phytol. The mevalonate pathway, operating in the cytosol, gives rise to triterpenes, sterols, and most sesquiterpenes.

## C5 isoprenoid biosynthesis, non-mevalonate pathway (module M00096, partly present)
1) D-Glyceraldehyde 3-phosphate + Pyruvate <=> 1-Deoxy-D-xylulose 5-phosphate. Pyruvate + D-Glyceraldehyde 3-phosphate <=> 1-Deoxy-D-xylulose 5-phosphate + CO2 (R05636, EC 2.2.1.7). Catalysed by 1-deoxy-D-xylulose-5-phosphate synthase: Mpop_1830, Mpop_4826.
2) 1-Deoxy-D-xylulose 5-phosphate => 2-C-Methyl-D-erythritol 4-phosphate. 2-C-Methyl-D-erythritol 4-phosphate + NADP+ <=> 1-Deoxy-D-xylulose 5-phosphate + NADPH + H+ (R05688, EC 1.1.1.267). Catalysed by 1-deoxy-D-xylulose-5-phosphate reductoisomerase: Mpop_2043.
3) 2-C-Methyl-D-erythritol 4-phosphate => 4-(Cytidine 5'-diphospho)-2-C-methyl-D-erythritol. 2-C-Methyl-D-erythritol 4-phosphate + CTP <=> 4-(Cytidine 5'-diphospho)-2-C-methyl-D-erythritol + Diphosphate (R05633, EC 2.7.7.60). Catalysed by 2-C-methyl-D-erythritol 4-phosphate cytidylyltransferase / 2-C-methyl-D-erythritol 2,4-cyclodiphosphate synthase: Mpop_2935.
4) 4-(Cytidine 5'-diphospho)-2-C-methyl-D-erythritol => 2-Phospho-4-(cytidine 5'-diphospho)-2-C-methyl-D-erythritol. 4-(Cytidine 5'-diphospho)-2-C-methyl-D-erythritol + ATP <=> 2-Phospho-4-(cytidine 5'-diphospho)-2-C-methyl-D-erythritol + ADP (R05634, EC 2.7.1.148). Catalysed by 4-diphosphocytidyl-2-C-methyl-D-erythritol kinase: Mpop_3302.
5) 2-Phospho-4-(cytidine 5'-diphospho)-2-C-methyl-D-erythritol => 2-C-Methyl-D-erythritol 2,4-cyclodiphosphate. 2-Phospho-4-(cytidine 5'-diphospho)-2-C-methyl-D-erythritol <=> 2-C-Methyl-D-erythritol 2,4-cyclodiphosphate + CMP (R05637, EC 4.6.1.12). Catalysed by 2-C-methyl-D-erythritol 4-phosphate cytidylyltransferase / 2-C-methyl-D-erythritol 2,4-cyclodiphosphate synthase: Mpop_2935.
6) 2-C-Methyl-D-erythritol 2,4-cyclodiphosphate => 1-Hydroxy-2-methyl-2-butenyl 4-diphosphate. 2-C-Methyl-D-erythritol 2,4-cyclodiphosphate + 2 Reduced ferredoxin <=> 1-Hydroxy-2-methyl-2-butenyl 4-diphosphate + H2O + 2 Oxidized ferredoxin (R08689, EC 1.17.7.1). Catalysed by (E)-4-hydroxy-3-methylbut-2-enyl-diphosphate synthase: Mpop_1642. Alternatively: 1-Hydroxy-2-methyl-2-butenyl 4-diphosphate + H2O + Oxidized flavodoxin <=> 2-C-Methyl-D-erythritol 2,4-cyclodiphosphate + Reduced flavodoxin (R10859, EC 1.17.7.3). Catalysed by (E)-4-hydroxy-3-methylbut-2-enyl-diphosphate synthase: Mpop_1642.
7) 1-Hydroxy-2-methyl-2-butenyl 4-diphosphate => Isopentenyl diphosphate. 1-Hydroxy-2-methyl-2-butenyl 4-diphosphate + 2 Reduced ferredoxin + 2 H+ <=> Isopentenyl diphosphate + 2 Oxidized ferredoxin + H2O (R05884, EC 1.17.7.4). Catalysed by 4-hydroxy-3-methylbut-2-en-1-yl diphosphate reductase: Mpop_2621.
8) Isopentenyl diphosphate <=> Dimethylallyl diphosphate. Reaction R01123. No gene is listed for this step.

## C10-C20 isoprenoid biosynthesis, bacteria (module M00364, partly present)
1) Dimethylallyl diphosphate + Isopentenyl diphosphate => Geranyl diphosphate. Dimethylallyl diphosphate + Isopentenyl diphosphate <=> Diphosphate + Geranyl diphosphate (R01658, EC 2.5.1.1). Catalysed by farnesyl diphosphate synthase: Mpop_2457; geranylgeranyl diphosphate synthase, type II: Mpop_2849.
2) Geranyl diphosphate + Isopentenyl diphosphate => trans,trans-Farnesyl diphosphate. Geranyl diphosphate + Isopentenyl diphosphate <=> Diphosphate + trans,trans-Farnesyl diphosphate (R02003, EC 2.5.1.10). Catalysed by farnesyl diphosphate synthase: Mpop_2457; geranylgeranyl diphosphate synthase, type II: Mpop_2849.
3) trans,trans-Farnesyl diphosphate + Isopentenyl diphosphate => Geranylgeranyl diphosphate. trans,trans-Farnesyl diphosphate + Isopentenyl diphosphate <=> Diphosphate + Geranylgeranyl diphosphate (R02061, EC 2.5.1.29). Catalysed by geranylgeranyl diphosphate synthase, type II: Mpop_2849.

## Further reactions
- Acetyl-CoA <=> Acetoacetyl-CoA. 2 Acetyl-CoA <=> CoA + Acetoacetyl-CoA (R00238, EC 2.3.1.9). Catalysed by acetyl-CoA C-acetyltransferase: Mpop_3440, Mpop_3667.
- 1-Hydroxy-2-methyl-2-butenyl 4-diphosphate => Dimethylallyl diphosphate. Dimethylallyl diphosphate + 2 Oxidized ferredoxin + H2O <=> 1-Hydroxy-2-methyl-2-butenyl 4-diphosphate + 2 Reduced ferredoxin + 2 H+ (R08210, EC 1.17.7.4). Catalysed by 4-hydroxy-3-methylbut-2-en-1-yl diphosphate reductase: Mpop_2621.
- trans,trans-Farnesyl diphosphate => di-trans,poly-cis-Undecaprenyl diphosphate. trans,trans-Farnesyl diphosphate + 8 Isopentenyl diphosphate <=> di-trans,poly-cis-Undecaprenyl diphosphate + 8 Diphosphate (R06447, EC 2.5.1.31). Catalysed by undecaprenyl diphosphate synthase: Mpop_2045, Mpop_4545.
- trans,trans-Farnesyl diphosphate => all-trans-Octaprenyl diphosphate. trans,trans-Farnesyl diphosphate + 5 Isopentenyl diphosphate <=> all-trans-Octaprenyl diphosphate + 5 Diphosphate (R09248, EC 2.5.1.90). Catalysed by octaprenyl-diphosphate synthase: Mpop_3301.
- Geranylgeranyl diphosphate => Phytyl diphosphate. Geranylgeranyl diphosphate + 3 H+ + 3 NADPH <=> Phytyl diphosphate + 3 NADP+ (R02063, EC 1.3.1.83). Catalysed by geranylgeranyl diphosphate/geranylgeranyl-bacteriochlorophyllide a reductase: Mpop_5367.
